MapMan bin: Amino acid metabolism > biosynthesis > shikimate family > shikimate pathway > 3-deoxy-D-arabino-heptulosonate 7-phosphate (DAHP) synthase
Species: Erigeron canadensis
Database: MapMan bin assignment (PLAZA 5.0)
Identifier: 4.1.5.1.1
Parent bin: Amino acid metabolism > biosynthesis > shikimate family > shikimate pathway

Genes assigned to this bin (3):
- ECA246G1089
- ECA234G2829
- ECA246G3034
